Terpenoid backbone biosynthesis in Psychrobacter glaciei
Subsystem of Psychrobacter_glaciei_A27_bc71_testmultiplegenomes (TheMEMOLab/SalmonMicrobialGenomeAtlas_SMGA), a genome-scale metabolic model of Psychrobacter glaciei. It holds 12 reactions and 7 genes.

1. 1-deoxy-D-xylulose 5-phosphate synthase, EC 2.2.1.7
   Glyceraldehyde 3-phosphate + H+ + Pyruvate → CO2 + 1-deoxy-D-xylulose 5-phosphate  (cytosol)
   Genes: Psychrobacter_glaciei_A27_bc71__testmultiplegenomes.RAST.CDS.501

2. 1-deoxy-D-xylulose reductoisomerase, reversible
   1-deoxy-D-xylulose 5-phosphate + H+ + NADPH ⇌ 2-C-methyl-D-erythritol 4-phosphate + NADP+  (cytosol)
   Genes: Psychrobacter_glaciei_A27_bc71__testmultiplegenomes.RAST.CDS.2380

3. 2-C-methyl-D-erythritol 4-phosphate cytidylyltransferase, EC 2.7.7.60
   2-C-methyl-D-erythritol 4-phosphate + CTP + H+ → 4-(cytidine 5-diphospho)-2-C-methyl-D-erythritol + Diphosphate  (cytosol)
   Genes: Psychrobacter_glaciei_A27_bc71__testmultiplegenomes.RAST.CDS.2457

4. 4-(cytidine 5-diphospho)-2-C-methyl-D-erythritol kinase, EC 2.7.1.148
   4-(cytidine 5-diphospho)-2-C-methyl-D-erythritol + ATP → 2-phospho-4-(cytidine 5-diphospho)-2-C-methyl-D-erythritol + ADP + H+  (cytosol)
   Genes: Psychrobacter_glaciei_A27_bc71__testmultiplegenomes.RAST.CDS.409

5. 2-C-methyl-D-erythritol 2,4-cyclodiphosphate synthase, EC 4.6.1.12
   2-phospho-4-(cytidine 5-diphospho)-2-C-methyl-D-erythritol → 2-C-methyl-D-erythritol 2,4-cyclodiphosphate + CMP  (cytosol)
   Genes: Psychrobacter_glaciei_A27_bc71__testmultiplegenomes.RAST.CDS.1491

6. 2C-methyl-D-erythritol 2,4 cyclodiphosphate dehydratase
   2-C-methyl-D-erythritol 2,4-cyclodiphosphate + NADH → 1-hydroxy-2-methyl-2-(E)-butenyl 4-diphosphate + H2O + NAD+  (cytosol)

7. 1-hydroxy-2-methyl-2-(E)-butenyl 4-diphosphate reductase (dmpp), EC 1.17.1.2
   1-hydroxy-2-methyl-2-(E)-butenyl 4-diphosphate + H+ + NADH → Dimethylallyl diphosphate + H2O + NAD+  (cytosol)
   Genes: Psychrobacter_glaciei_A27_bc71__testmultiplegenomes.RAST.CDS.2623

8. isopentenyl-diphosphateNAD(P)+ oxidoreductase
   1-hydroxy-2-methyl-2-(E)-butenyl 4-diphosphate + H+ + NADPH → H2O + Isopentenyl diphosphate + NADP+  (cytosol)
   Genes: Psychrobacter_glaciei_A27_bc71__testmultiplegenomes.RAST.CDS.2623

9. all-trans-Heptaprenyltransferase
   all-trans-Heptaprenyl diphosphate + Isopentenyl diphosphate → all-trans-Octaprenyl diphosphate + Diphosphate  (cytosol)

10. di-trans,poly-cis-Decaprenyl-diphosphate:isopentenyl-diphosphate
   7 Isopentenyl diphosphate + trans,trans,cis-Geranylgeranyl diphosphate → 7 Diphosphate + Undecaprenyl diphosphate  (cytosol)

11. prenyl transferase
   Farnesyl diphosphate + 4 Isopentenyl diphosphate → all-trans-Heptaprenyl diphosphate + 4 Diphosphate  (cytosol)

12. solanesyl-diphosphate:4-hydroxybenzoate nonaprenyltransferase
   4-hydroxybenzoate + all-trans-Nonaprenyl diphosphate; solanesyl diphosphate ⇌ Nonaprenyl-4-hydroxybenzoate + Diphosphate  (cytosol)
   Genes: Psychrobacter_glaciei_A27_bc71__testmultiplegenomes.RAST.CDS.2600

Genes: Psychrobacter_glaciei_A27_bc71__testmultiplegenomes.RAST.CDS.409, Psychrobacter_glaciei_A27_bc71__testmultiplegenomes.RAST.CDS.2623, Psychrobacter_glaciei_A27_bc71__testmultiplegenomes.RAST.CDS.2380, Psychrobacter_glaciei_A27_bc71__testmultiplegenomes.RAST.CDS.501, Psychrobacter_glaciei_A27_bc71__testmultiplegenomes.RAST.CDS.1491, Psychrobacter_glaciei_A27_bc71__testmultiplegenomes.RAST.CDS.2457, Psychrobacter_glaciei_A27_bc71__testmultiplegenomes.RAST.CDS.2600